Organism: Solanum lycopersicum
Source: MapMan bin assignment (PLAZA 5.0)

Genes assigned to this bin (5):
- LOC101244499 (topless-related protein 4-like)
- LOC101248902 (protein TOPLESS-RELATED PROTEIN 2-like)
- LOC101250003 (topless-related protein 4)
- LOC101252765 (protein TOPLESS)
- LOC101262960 (topless-related protein 3)

MapMan bin: RNA biosynthesis > transcriptional regulation > transcriptional repression > transcriptional co-repressor (TPL/TPR)
Identifier: 15.5.51.1
Parent bin: RNA biosynthesis > transcriptional regulation > transcriptional repression
